Valine, leucine and isoleucine degradation - Phytohabitans flavus
KEGG pathway pfla00280
Organism: Phytohabitans flavus (Prokaryotes > Bacteria > Actinomycetota > Phytohabitans)
The steps and any description are KEGG's general ones. This genome's genes are matched to them by orthology.
Class: Metabolism > Amino acid metabolism

[Propanoyl-CoA metabolism, propanoyl-CoA => succinyl-CoA (module M00741, complete in this genome)]
Step 1: Propanoyl-CoA => (S)-Methylmalonyl-CoA. ATP + Propanoyl-CoA + HCO3- <=> ADP + Orthophosphate + (S)-Methylmalonyl-CoA (R01859, EC 6.4.1.3). Catalysed by acetyl-CoA/propionyl-CoA/long-chain acyl-CoA carboxylase, biotin carboxylase, biotin carboxyl carrier protein: Pflav_063670; acetyl-CoA/propionyl-CoA carboxylase carboxyl transferase subunit: Pflav_054690, accD6_2 (Pflav_057170), accD6_1 (Pflav_007820); propionyl-CoA/long-chain acyl-CoA carboxylase carboxyl transferase subunit: Pflav_063490.
Step 2: (S)-Methylmalonyl-CoA <=> (R)-Methylmalonyl-CoA. (R)-Methylmalonyl-CoA <=> (S)-Methylmalonyl-CoA (R02765, EC 5.1.99.1). Catalysed by methylmalonyl-CoA/ethylmalonyl-CoA epimerase: mce (Pflav_084340).
Step 3: (R)-Methylmalonyl-CoA <=> Succinyl-CoA (R00833, EC 5.4.99.2). Catalysed by methylmalonyl-CoA mutase: Pflav_028750, Pflav_028770; methylmalonyl-CoA mutase, N-terminal domain: Pflav_013390; methylmalonyl-CoA mutase, C-terminal domain: Pflav_013400.

[Leucine degradation, leucine => acetoacetate + acetyl-CoA (module M00036, partly present)]
Step 1: L-Leucine <=> 4-Methyl-2-oxopentanoate. L-Leucine + 2-Oxoglutarate <=> 4-Methyl-2-oxopentanoate + L-Glutamate (R01090, EC 2.6.1.42). Catalysed by branched-chain amino acid aminotransferase: ilvE2 (Pflav_025360), Pflav_085170.
Step 2: 4-Methyl-2-oxopentanoate + Enzyme N6-(lipoyl)lysine => [Dihydrolipoyllysine-residue (2-methylpropanoyl)transferase] S-(3-methylbutanoyl)dihydrolipoyllysine. 4-Methyl-2-oxopentanoate + Thiamin diphosphate <=> 3-Methyl-1-hydroxybutyl-ThPP + CO2 (R07601, EC 1.2.4.4). Catalysed by 2-oxoisovalerate dehydrogenase E1 component subunit alpha: Pflav_022340, pdhA (Pflav_069090); 2-oxoisovalerate dehydrogenase E1 component subunit beta: pdhB (Pflav_069100), Pflav_022360; 2-oxoisovalerate dehydrogenase E1 component: Pflav_054400. Then: 3-Methyl-1-hydroxybutyl-ThPP + Enzyme N6-(lipoyl)lysine <=> [Dihydrolipoyllysine-residue (2-methylpropanoyl)transferase] S-(3-methylbutanoyl)dihydrolipoyllysine + Thiamin diphosphate (R07602, EC 1.2.4.4). Catalysed by 2-oxoisovalerate dehydrogenase E1 component subunit alpha: Pflav_022340, pdhA; 2-oxoisovalerate dehydrogenase E1 component subunit beta: pdhB, Pflav_022360; 2-oxoisovalerate dehydrogenase E1 component: Pflav_054400.
Step 3: [Dihydrolipoyllysine-residue (2-methylpropanoyl)transferase] S-(3-methylbutanoyl)dihydrolipoyllysine => 3-Methylbutanoyl-CoA + Enzyme N6-(dihydrolipoyl)lysine. 3-Methylbutanoyl-CoA + Enzyme N6-(dihydrolipoyl)lysine <=> CoA + [Dihydrolipoyllysine-residue (2-methylpropanoyl)transferase] S-(3-methylbutanoyl)dihydrolipoyllysine (R04097, EC 2.3.1.168). Catalysed by 2-oxoisovalerate dehydrogenase E2 component (dihydrolipoyl transacylase): Pflav_022370, Pflav_069110.
Step 4: Enzyme N6-(dihydrolipoyl)lysine => Enzyme N6-(lipoyl)lysine. Enzyme N6-(dihydrolipoyl)lysine + NAD+ <=> Enzyme N6-(lipoyl)lysine + NADH + H+ (R07618, EC 1.8.1.4). Catalysed by dihydrolipoyl dehydrogenase: pdhD_2 (Pflav_053760), pdhD_1 (Pflav_036690).
Step 5: From the product of step 3: 3-Methylbutanoyl-CoA => 3-Methylcrotonyl-CoA. Reaction R04095. No gene is listed for this step.
Step 6: 3-Methylcrotonyl-CoA => 3-Methylglutaconyl-CoA. Reaction R04138. No gene is listed for this step.
Step 7: 3-Methylglutaconyl-CoA <=> (S)-3-Hydroxy-3-methylglutaryl-CoA. (S)-3-Hydroxy-3-methylglutaryl-CoA <=> 3-Methylglutaconyl-CoA + H2O (R02085, EC 4.2.1.18). Catalysed by methylglutaconyl-CoA hydratase: paaG_2 (Pflav_057770).
Step 8: (S)-3-Hydroxy-3-methylglutaryl-CoA => Acetoacetate. (S)-3-Hydroxy-3-methylglutaryl-CoA <=> Acetyl-CoA + Acetoacetate (R01360, EC 4.1.3.4). Catalysed by hydroxymethylglutaryl-CoA lyase: hmgL (Pflav_090860).

[Further reactions]
- 3-Methyl-2-oxobutanoic acid + Thiamin diphosphate => 2-Methyl-1-hydroxypropyl-ThPP. 3-Methyl-2-oxobutanoic acid + Thiamin diphosphate <=> 2-Methyl-1-hydroxypropyl-ThPP + CO2 (R07599, EC 1.2.4.4). Catalysed by 2-oxoisovalerate dehydrogenase E1 component subunit alpha: Pflav_022340, pdhA; 2-oxoisovalerate dehydrogenase E1 component subunit beta: pdhB, Pflav_022360; 2-oxoisovalerate dehydrogenase E1 component: Pflav_054400.
- 2-Methyl-1-hydroxypropyl-ThPP + Enzyme N6-(lipoyl)lysine <=> [Dihydrolipoyllysine-residue (2-methylpropanoyl)transferase] S-(2-methylpropanoyl)dihydrolipoyllysine + Thiamin diphosphate (R07600, EC 1.2.4.4). Catalysed by 2-oxoisovalerate dehydrogenase E1 component subunit alpha: Pflav_022340, pdhA; 2-oxoisovalerate dehydrogenase E1 component subunit beta: pdhB, Pflav_022360; 2-oxoisovalerate dehydrogenase E1 component: Pflav_054400.
- (S)-3-Methyl-2-oxopentanoic acid + Thiamin diphosphate => 2-Methyl-1-hydroxybutyl-ThPP. (S)-3-Methyl-2-oxopentanoic acid + Thiamin diphosphate <=> 2-Methyl-1-hydroxybutyl-ThPP + CO2 (R07603, EC 1.2.4.4). Catalysed by 2-oxoisovalerate dehydrogenase E1 component subunit alpha: Pflav_022340, pdhA; 2-oxoisovalerate dehydrogenase E1 component subunit beta: pdhB, Pflav_022360; 2-oxoisovalerate dehydrogenase E1 component: Pflav_054400.
- Enzyme N6-(lipoyl)lysine + 2-Methyl-1-hydroxybutyl-ThPP => [Dihydrolipoyllysine-residue (2-methylpropanoyl)transferase] S-(2-methylbutanoyl)dihydrolipoyllysine + Thiamin diphosphate. 2-Methyl-1-hydroxybutyl-ThPP + Enzyme N6-(lipoyl)lysine <=> [Dihydrolipoyllysine-residue (2-methylpropanoyl)transferase] S-(2-methylbutanoyl)dihydrolipoyllysine + Thiamin diphosphate (R07604, EC 1.2.4.4). Catalysed by 2-oxoisovalerate dehydrogenase E1 component subunit alpha: Pflav_022340, pdhA; 2-oxoisovalerate dehydrogenase E1 component subunit beta: pdhB, Pflav_022360; 2-oxoisovalerate dehydrogenase E1 component: Pflav_054400.
- [Dihydrolipoyllysine-residue (2-methylpropanoyl)transferase] S-(2-methylbutanoyl)dihydrolipoyllysine => (S)-2-Methylbutanoyl-CoA + Enzyme N6-(dihydrolipoyl)lysine. (S)-2-Methylbutanoyl-CoA + Enzyme N6-(dihydrolipoyl)lysine <=> CoA + [Dihydrolipoyllysine-residue (2-methylpropanoyl)transferase] S-(2-methylbutanoyl)dihydrolipoyllysine (R03174, EC 2.3.1.168). Catalysed by 2-oxoisovalerate dehydrogenase E2 component (dihydrolipoyl transacylase): Pflav_022370, Pflav_069110.
- (S)-2-Methylbutanoyl-CoA => 2-Methylbut-2-enoyl-CoA. (S)-2-Methylbutanoyl-CoA + Acceptor <=> 2-Methylbut-2-enoyl-CoA + Reduced acceptor (R03172, EC 1.3.8.5). Catalysed by short-chain 2-methylacyl-CoA dehydrogenase: Pflav_069680.
- 2-Methylbut-2-enoyl-CoA => (2S,3S)-3-Hydroxy-2-methylbutanoyl-CoA. (2S,3S)-3-Hydroxy-2-methylbutanoyl-CoA <=> 2-Methylbut-2-enoyl-CoA + H2O (R04204, EC 4.2.1.17). Catalysed by enoyl-CoA hydratase: paaG_4 (Pflav_084620).
- 2-Methylacetoacetyl-CoA => Propanoyl-CoA + Acetyl-CoA. Propanoyl-CoA + Acetyl-CoA <=> CoA + 2-Methylacetoacetyl-CoA (R00927, EC 2.3.1.16). Catalysed by acetyl-CoA acyltransferase: fadA_1 (Pflav_071160), fadA_2 (Pflav_088940).
- Acetyl-CoA <=> Acetoacetyl-CoA. 2 Acetyl-CoA <=> CoA + Acetoacetyl-CoA (R00238, EC 2.3.1.16, 2.3.1.9). Catalysed by acetyl-CoA C-acetyltransferase: Pflav_071500, Pflav_079720, Pflav_084350, Pflav_079710; acetyl-CoA acyltransferase: fadA_1, fadA_2.
- [Dihydrolipoyllysine-residue (2-methylpropanoyl)transferase] S-(2-methylpropanoyl)dihydrolipoyllysine => 2-Methylpropanoyl-CoA + Enzyme N6-(dihydrolipoyl)lysine. 2-Methylpropanoyl-CoA + Enzyme N6-(dihydrolipoyl)lysine <=> CoA + [Dihydrolipoyllysine-residue (2-methylpropanoyl)transferase] S-(2-methylpropanoyl)dihydrolipoyllysine (R02662, EC 2.3.1.168). Catalysed by 2-oxoisovalerate dehydrogenase E2 component (dihydrolipoyl transacylase): Pflav_022370, Pflav_069110.
- 2-Methylpropanoyl-CoA => 2-Methylprop-2-enoyl-CoA. 2-Methylpropanoyl-CoA + Acceptor <=> 2-Methylprop-2-enoyl-CoA + Reduced acceptor (R02661, EC 1.3.8.5). Catalysed by short-chain 2-methylacyl-CoA dehydrogenase: Pflav_069680.
- 2-Methylprop-2-enoyl-CoA => (S)-3-Hydroxyisobutyryl-CoA. 2-Methylprop-2-enoyl-CoA + H2O <=> (S)-3-Hydroxyisobutyryl-CoA (R04224, EC 4.2.1.17). Catalysed by enoyl-CoA hydratase: paaG_4.
- (S)-3-Hydroxyisobutyrate <=> (S)-Methylmalonate semialdehyde. (S)-3-Hydroxyisobutyrate + NAD+ <=> (S)-Methylmalonate semialdehyde + NADH + H+ (R05066, EC 1.1.1.31). Catalysed by 3-hydroxyisobutyrate dehydrogenase: Pflav_060900, Pflav_021310, Pflav_021330, Pflav_030110.
- (S)-Methylmalonate semialdehyde => Methylmalonate. (S)-Methylmalonate semialdehyde + NAD+ + H2O <=> Methylmalonate + NADH + H+ (R03869, EC 1.2.1.3). Catalysed by aldehyde dehydrogenase (NAD+): Pflav_012210, Pflav_043120, Pflav_063970, Pflav_063980.
- 3-Methylcrotonyl-CoA <=> 3-Hydroxyisovaleryl-CoA. 3-Hydroxyisovaleryl-CoA <=> 3-Methylcrotonyl-CoA + H2O (R04137, EC 4.2.1.17). Catalysed by enoyl-CoA hydratase: paaG_4.
- Acetoacetate => Acetoacetyl-CoA. ATP + Acetoacetate + CoA <=> AMP + Diphosphate + Acetoacetyl-CoA (R01357, EC 6.2.1.16). Catalysed by acetoacetyl-CoA synthetase: Pflav_062150.
- L-Valine <=> 3-Methyl-2-oxobutanoic acid. L-Valine + 2-Oxoglutarate <=> 3-Methyl-2-oxobutanoic acid + L-Glutamate (R01214, EC 2.6.1.42). Catalysed by branched-chain amino acid aminotransferase: ilvE2, Pflav_085170.
- L-Valine <=> 3-Methyl-2-oxobutanoic acid. L-Valine + H2O + NAD+ <=> 3-Methyl-2-oxobutanoic acid + Ammonia + NADH + H+ (R01434, EC 1.4.1.23). Catalysed by valine dehydrogenase (NAD+): Pflav_071710.
- 2-Methyl-3-oxopropanoate => Propanoyl-CoA. 2-Methyl-3-oxopropanoate + CoA + NAD+ <=> Propanoyl-CoA + CO2 + NADH + H+ (R00922, EC 1.2.1.27). Catalysed by malonate-semialdehyde dehydrogenase (acetylating) / methylmalonate-semialdehyde dehydrogenase: Pflav_018650.
- L-Isoleucine <=> (S)-3-Methyl-2-oxopentanoic acid. L-Isoleucine + 2-Oxoglutarate <=> (S)-3-Methyl-2-oxopentanoic acid + L-Glutamate (R02199, EC 2.6.1.42). Catalysed by branched-chain amino acid aminotransferase: ilvE2, Pflav_085170.
- L-3-Aminoisobutanoate <=> (S)-Methylmalonate semialdehyde. L-3-Aminoisobutanoate + 2-Oxoglutarate <=> (S)-Methylmalonate semialdehyde + L-Glutamate (R04188, EC 2.6.1.22). Catalysed by 4-aminobutyrate aminotransferase / (S)-3-amino-2-methylpropionate transaminase / 5-aminovalerate transaminase: gabT (Pflav_061780).

[Modules complete in this genome]
- Propanoyl-CoA metabolism, propanoyl-CoA => succinyl-CoA (M00741)
